One subsystem of AGORA2 Serratia rubidaea NCTC10848, a genome-scale metabolic model of Serratia rubidaea NCTC10848, version 2.01: 22 reactions and 16 genes.

reaction | equation | compartment | EC | gene rule | PMID
oxidoreductase | 2-Octaprenyl-3-methyl-6-methoxy-1,4-benzoquinone + NADPH + O2 → H2O + NADP+ + 2-Octaprenyl-3-methyl-5-hydroxy-6-methoxy-1,4-benzoquinone | cytosol | 1.14.13.- | DQN11_RS17570 | -
3-demethylubiquinone-9 3-o-methyltransferase | S-Adenosyl-L-methionine + 2-Octaprenyl-3-methyl-5-hydroxy-6-methoxy-1,4-benzoquinone ⇌ S-Adenosyl-L-homocysteine + Ubiquinone-8 | cytosol | 2.1.1.64 | DQN11_RS07430 | -
Chorismate pyruvate lyase | chorismate → 4-hydroxybenzoate + Pyruvate | cytosol | 4.1.3.40 | DQN11_RS01565 | -
Hydroxybenzoate octaprenyltransferase | 4-hydroxybenzoate + all-trans-Octaprenyl diphosphate → 3-Octaprenyl-4-hydroxybenzoate + Diphosphate | cytosol | 2.5.1.39 | DQN11_RS01570 | -
Octaprenyl-hydroxybenzoate decarboxylase | 3-Octaprenyl-4-hydroxybenzoate + H+ → 2-Octaprenylphenol + CO2 | cytosol | 4.1.1.- | DQN11_RS18550 or DQN11_RS07125 | -
R04987 | 2-Octaprenylphenol + H+ + NADPH + O2 → 2-Octaprenyl-6-hydroxyphenol + H2O + NADP+ | cytosol | 1.14.13.- | DQN11_RS20680 or DQN11_RS01130 | -
2-octaprenyl-6-hydroxyphenol methylase | 2-Octaprenyl-6-hydroxyphenol + S-Adenosyl-L-methionine → 2-Octaprenyl-6-methoxyphenol + S-Adenosyl-L-homocysteine + H+ | cytosol | 2.1.1.222, 2.1.1.64 | DQN11_RS07430 | -
2-octaprenyl-6-methoxyphenol hydroxylase | 2-Octaprenyl-6-methoxyphenol + O2 → 2-Octaprenyl-6-methoxy-1,4-benzoquinone + H2O | cytosol | 1.14.13.- | DQN11_RS04440 | -
2-octaprenyl-6-methoxyphenol hydroxylase (anaerobic) | 2-Octaprenyl-6-methoxyphenol + 2 ATP + 3 H2O + NAD+ → 2-Octaprenyl-6-methoxy-1,4-benzoquinol + 2 ADP + 3 H+ + NADH + 2 phosphate | cytosol | 1.14.13.- | - | -
2-Octaprenyl-6-methoxy-benzoquinol methylase | 2-Octaprenyl-6-methoxy-1,4-benzoquinol + S-Adenosyl-L-methionine → 2-Octaprenyl-3-methyl-6-methoxy- 1,4-benzoquinol + S-Adenosyl-L-homocysteine + H+ | cytosol | 2.1.1.201 | - | -
2-Octaprenyl-3-methyl-6-methoxy-1,4-benzoquinol hydroxylase (anaerobic) | 2-Octaprenyl-3-methyl-6-methoxy- 1,4-benzoquinol + 2 ATP + 3 H2O + NAD+ → 2-Octaprenyl-3-methyl-5-hydroxy-6-methoxy-1,4-benzoquinol + 2 ADP + 3 H+ + NADH + 2 phosphate | cytosol | 1.14.13.- | - | -
3-Dimethylubiquinonol 3-methyltransferase | 2-Octaprenyl-3-methyl-5-hydroxy-6-methoxy-1,4-benzoquinol + S-Adenosyl-L-methionine → S-Adenosyl-L-homocysteine + H+ + Ubiquinol-8 | cytosol | 2.1.1.64 | - | -
2-Octaprenylphenol hydroxylase (anaerobic) | 2-Octaprenylphenol + 2 ATP + 3 H2O + NAD+ → 2-Octaprenyl-6-hydroxyphenol + 2 ADP + 3 H+ + NADH + 2 phosphate | cytosol | - | - | -
isochorismate synthase | chorismate ⇌ Isochorismate | cytosol | 5.4.99.6 | DQN11_RS07360 or DQN11_RS06680 or DQN11_RS07360 | -
2-succinyl-5-enolpyruvyl-6-hydroxy-3-cyclohexene-1-carboxylic-acid synthase | 2-Oxoglutarate + H+ + Isochorismate → 2-Succinyl-5-enolpyruvyl-6-hydroxy-3-cyclohexene-1-carboxylate + CO2 | cytosol | 2.2.1.9 | DQN11_RS07365 | -
2-succinyl-6-hydroxy-2,4-cyclohexadiene-1-carboxylate synthase | 2-Succinyl-5-enolpyruvyl-6-hydroxy-3-cyclohexene-1-carboxylate → 2-Succinyl-6-hydroxy-2,4-cyclohexadiene-1-carboxylate + Pyruvate | cytosol | 4.2.99.20 | DQN11_RS07370 | -
O-succinylbenzoate-CoA synthase | 2-Succinyl-6-hydroxy-2,4-cyclohexadiene-1-carboxylate → H2O + o-Succinylbenzoate | cytosol | 4.2.1.- | DQN11_RS07380 | -
o-succinylbenzoate-CoA ligase | ATP + CoA + o-Succinylbenzoate → AMP + Diphosphate + O-Succinylbenzoyl-CoA | cytosol | 6.2.1.26 | DQN11_RS07385 | -
1,4-dihydroxy-2-naphthoyl-CoA synthase | H+ + O-Succinylbenzoyl-CoA → 1,4-Dihydroxy-2-naphthoyl-CoA + H2O | cytosol | - | DQN11_RS07375 | -
naphthoate synthase | O-Succinylbenzoyl-CoA → CoA + 1,4-Dihydroxy-2-naphthoate | cytosol | 4.1.3.36 | DQN11_RS07375 | -
1,4-dihydroxy-2-naphthoate octaprenyltransferase | 1,4-Dihydroxy-2-naphthoate + H+ + all-trans-Octaprenyl diphosphate → 2-Demethylmenaquinol 8 + CO2 + Diphosphate | cytosol | 2.5.1.74 | - | -
S-adenosylmethione:2-demthylmenaquinole methyltransferase (menaquinone 8) | 2-Demethylmenaquinol 8 + S-Adenosyl-L-methionine → S-Adenosyl-L-homocysteine + H+ + Menaquinol 8 | cytosol | 2.1.1.163 | - | -

Subsystem: Ubiquinone and other terpenoid-quinone biosynthesis